Glycine, serine and threonine metabolism - Mitsuaria sp. 7
KEGG pathway miu00260
Organism: Mitsuaria sp. 7 (Prokaryotes > Bacteria > Betaproteobacteria > Roseateles)
Projected from a reference pathway through KEGG orthologs, so not all of it need apply to this organism.
Class: Metabolism > Amino acid metabolism

## Threonine biosynthesis, aspartate => homoserine => threonine (module M00018, complete in this genome)
1) L-Aspartate => 4-Phospho-L-aspartate. ATP + L-Aspartate <=> ADP + 4-Phospho-L-aspartate (R00480, EC 2.7.2.4). Catalysed by aspartate kinase: ABE85_01415.
2) 4-Phospho-L-aspartate => L-Aspartate 4-semialdehyde. L-Aspartate 4-semialdehyde + Orthophosphate + NADP+ <=> 4-Phospho-L-aspartate + NADPH + H+ (R02291, EC 1.2.1.11). Catalysed by aspartate-semialdehyde dehydrogenase: ABE85_05575.
3) L-Aspartate 4-semialdehyde <=> L-Homoserine. L-Homoserine + NAD+ <=> L-Aspartate 4-semialdehyde + NADH + H+ (R01773, EC 1.1.1.3). Catalysed by homoserine dehydrogenase: ABE85_04130, ABE85_05935. Alternatively: L-Homoserine + NADP+ <=> L-Aspartate 4-semialdehyde + NADPH + H+ (R01775, EC 1.1.1.3). Catalysed by homoserine dehydrogenase: ABE85_04130, ABE85_05935.
4) L-Homoserine => O-Phospho-L-homoserine. ATP + L-Homoserine <=> ADP + O-Phospho-L-homoserine (R01771, EC 2.7.1.39). Catalysed by homoserine kinase type II: ABE85_26605.
5) O-Phospho-L-homoserine => L-Threonine. O-Phospho-L-homoserine + H2O <=> L-Threonine + Orthophosphate (R01466, EC 4.2.3.1). Catalysed by threonine synthase: ABE85_04135.

## Serine biosynthesis, glycerate-3P => serine (module M00020, complete in this genome)
1) 3-Phospho-D-glycerate <=> 3-Phosphonooxypyruvate. 3-Phospho-D-glycerate + NAD+ <=> 3-Phosphonooxypyruvate + NADH + H+ (R01513, EC 1.1.1.95). Catalysed by D-3-phosphoglycerate dehydrogenase / 2-oxoglutarate reductase: ABE85_00265, ABE85_12515.
2) 3-Phosphonooxypyruvate <=> O-Phospho-L-serine. O-Phospho-L-serine + 2-Oxoglutarate <=> 3-Phosphonooxypyruvate + L-Glutamate (R04173, EC 2.6.1.52). Catalysed by phosphoserine aminotransferase: ABE85_11895.
3) O-Phospho-L-serine => L-Serine. O-Phospho-L-serine + H2O <=> L-Serine + Orthophosphate (R00582, EC 3.1.3.3). Catalysed by phosphoserine phosphatase: ABE85_00910.

## Glycine cleavage system (module M00621, complete in this genome)
1) Glycine + Lipoylprotein <=> [Protein]-S8-aminomethyldihydrolipoyllysine + CO2 (R03425, EC 1.4.4.2). Catalysed by glycine cleavage system P protein (glycine dehydrogenase): ABE85_10970.
2) [Protein]-S8-aminomethyldihydrolipoyllysine + Tetrahydrofolate <=> Dihydrolipoylprotein + 5,10-Methylenetetrahydrofolate + Ammonia (R04125, EC 2.1.2.10). Catalysed by glycine cleavage system T protein (aminomethyltransferase): gcvT (ABE85_10960).
3) Dihydrolipoylprotein => Lipoylprotein. Dihydrolipoylprotein + NAD+ <=> Lipoylprotein + NADH + H+ (R03815, EC 1.8.1.4). Catalysed by dihydrolipoyl dehydrogenase: ABE85_00120, ABE85_14000.
4) From the substrate of step 2: Glycine + Tetrahydrofolate => Ammonia + 5,10-Methylenetetrahydrofolate. Glycine + Tetrahydrofolate + NAD+ <=> 5,10-Methylenetetrahydrofolate + Ammonia + CO2 + NADH + H+ (R01221, EC 1.4.1.27). Catalysed by glycine cleavage system P protein (glycine dehydrogenase): ABE85_10970; dihydrolipoyl dehydrogenase: ABE85_00120, ABE85_14000; glycine cleavage system T protein (aminomethyltransferase): gcvT; glycine cleavage system H protein: ABE85_10965.

## Cysteine biosynthesis, homocysteine + serine => cysteine (module M00338, complete in this genome)
1) L-Serine + L-Homocysteine => L-Cystathionine. L-Serine + L-Homocysteine <=> L-Cystathionine + H2O (R01290, EC 4.2.1.22). Catalysed by cystathionine beta-synthase: ABE85_23015.
2) L-Cystathionine <=> L-Cysteine. L-Cystathionine + H2O <=> L-Cysteine + Ammonia + 2-Oxobutanoate (R01001, EC 4.4.1.1). Catalysed by cystathionine gamma-lyase: ABE85_23020.

## Further reactions
* Glycine <=> L-Serine. 5,10-Methylenetetrahydrofolate + Glycine + H2O <=> Tetrahydrofolate + L-Serine (R00945, EC 2.1.2.1). Catalysed by glycine hydroxymethyltransferase: glyA (ABE85_06005).
* L-Serine => Pyruvate. L-Serine <=> Pyruvate + Ammonia (R00220, EC 4.3.1.17, 4.3.1.19). Catalysed by L-serine dehydratase: ABE85_10975; threonine dehydratase: ABE85_05100; L-serine/L-threonine ammonia-lyase: ABE85_07870.
* Choline => Betaine aldehyde. Choline + Acceptor <=> Betaine aldehyde + Reduced acceptor (R01025, EC 1.1.99.1). Catalysed by choline dehydrogenase: ABE85_19370.
* L-Threonine <=> Glycine. L-Threonine <=> Glycine + Acetaldehyde (R00751, EC 4.1.2.48). Catalysed by threonine aldolase: ABE85_20445.
* Glycine <=> L-2-Amino-3-oxobutanoic acid. Acetyl-CoA + Glycine <=> CoA + L-2-Amino-3-oxobutanoic acid (R00371, EC 2.3.1.29). Catalysed by glycine C-acetyltransferase: ABE85_08390.
* Glycine <=> L-Allothreonine. L-Allothreonine <=> Glycine + Acetaldehyde (R06171, EC 4.1.2.48). Catalysed by threonine aldolase: ABE85_20445.
* L-Threonine => 2-Oxobutanoate. L-Threonine <=> 2-Oxobutanoate + Ammonia (R00996, EC 4.3.1.19). Catalysed by threonine dehydratase: ABE85_05100; L-serine/L-threonine ammonia-lyase: ABE85_07870.
* L-Serine => L-Cysteine. L-Serine + Hydrogen sulfide <=> L-Cysteine + H2O (R00891, EC 4.2.1.22). Catalysed by cystathionine beta-synthase: ABE85_23015.
* L-Serine => Phosphatidylserine. CDP-diacylglycerol + L-Serine <=> CMP + Phosphatidylserine (R01800, EC 2.7.8.8). Catalysed by CDP-diacylglycerol---serine O-phosphatidyltransferase: ABE85_14185, ABE85_21390.
* L-Serine => L-Tryptophan. L-Serine + Indoleglycerol phosphate <=> L-Tryptophan + D-Glyceraldehyde 3-phosphate + H2O (R02722, EC 4.2.1.20). Catalysed by tryptophan synthase alpha chain: ABE85_05600; tryptophan synthase beta chain: ABE85_05595.
* D-Glycerate <=> Hydroxypyruvate. D-Glycerate + NAD+ <=> Hydroxypyruvate + NADH + H+ (R01388, EC 1.1.1.81). Catalysed by glyoxylate/hydroxypyruvate/2-ketogluconate reductase: ABE85_15295.
* D-Glycerate <=> Hydroxypyruvate. D-Glycerate + NADP+ <=> Hydroxypyruvate + NADPH + H+ (R01392, EC 1.1.1.79, 1.1.1.81). Catalysed by glyoxylate/hydroxypyruvate/2-ketogluconate reductase: ABE85_15295.
* D-Glycerate => 2-Phospho-D-glycerate. D-Glycerate + ATP <=> 2-Phospho-D-glycerate + ADP (R08572, EC 2.7.1.165). Catalysed by glycerate 2-kinase: ABE85_15665.
* 2-Phospho-D-glycerate <=> 3-Phospho-D-glycerate (R01518, EC 5.4.2.11). Catalysed by 2,3-bisphosphoglycerate-dependent phosphoglycerate mutase: ABE85_25385.

## Modules complete in this genome
* Serine biosynthesis, glycerate-3P => serine (M00020)
* Cysteine biosynthesis, homocysteine + serine => cysteine (M00338)
* Threonine biosynthesis, aspartate => homoserine => threonine (M00018)
* Glycine cleavage system (M00621)
